DTTP biosynthesis in Isoptericola dokdonensis DS-3

Class: Pyrimidine metabolism. Proteins placed by automatic annotation (unreviewed entries).

Member: thymidylate synthase (EC 2.1.1.45). Genes: thyA (I598_3128, A0A161I0S4)
  dUMP + (6R)-5,10-methylene-5,6,7,8-tetrahydrofolate = 7,8-dihydrofolate + dTMP [RHEA:12104]
